EMBL GEMs Edaphobacter aggregans DSM 19364: Cell Envelope Biosynthesis
Organism: Edaphobacter aggregans DSM 19364
117 reactions and 49 genes.
The model file names no subsystems; reactions are grouped by the subsystem or pathway that their identifiers have in BiGG, VMH, KEGG or MetaCyc, so a group may be only a fragment of its pathway.

- Acetoacetyl-ACP + H+ + NADPH <=> (3R)-3-Hydroxyacyl-[acyl-carrier protein] + NADP+ in the cytosol. 3-oxoacyl-[acyl-carrier-protein] reductase (n-C4:0) (EC 1.1.1.100), encoded by WP_035348674.1 or WP_035349107.1 or WP_035354299.1 or WP_035355709.1 or WP_035358692.1.
- (3R)-3-Hydroxyacyl-[acyl-carrier protein] => But-2-enoyl-[acyl-carrier protein] + H2O in the cytosol. 3-hydroxyacyl-[acyl-carrier-protein] dehydratase (n-C4:0) (EC 4.2.1.58), encoded by WP_084080142.1.
- But-2-enoyl-[acyl-carrier protein] + H+ + NADH => Butyryl-ACP (n-C4:0ACP) + NAD+ in the cytosol. Enoyl-[acyl-carrier-protein] reductase (NADH) (n-C4:0) (EC 2.3.1.-), encoded by WP_035351289.1 or WP_051979413.1.
- Butyryl-ACP (n-C4:0ACP) + H+ + Malonyl-[acyl-carrier protein] => 3-Oxohexanoyl-[acyl-carrier protein] + Acyl carrier protein + CO2 in the cytosol. 3-oxoacyl-[acyl-carrier-protein] synthase (n-C6:0) (EC 2.3.1.86), encoded by WP_035346828.1 or WP_035347839.1 or WP_035358863.1.
- 3-Oxohexanoyl-[acyl-carrier protein] + H+ + NADPH <=> (R)-3-Hydroxyhexanoyl-[acyl-carrier protein] + NADP+ in the cytosol. 3-oxoacyl-[acyl-carrier-protein] reductase (n-C6:0) (EC 2.3.1.86), encoded by WP_035348674.1 or WP_035349107.1 or WP_035354299.1 or WP_035355709.1 or WP_035358692.1.
- (R)-3-Hydroxyhexanoyl-[acyl-carrier protein] => H2O + Trans-Hex-2-enoyl-[acyl-carrier protein] in the cytosol. 3-hydroxyacyl-[acyl-carrier-protein] dehydratase (n-C6:0) (EC 4.2.1.59), encoded by WP_084080142.1.
- H+ + NADH + Trans-Hex-2-enoyl-[acyl-carrier protein] => Hexanoyl-ACP (n-C6:0ACP) + NAD+ in the cytosol. Enoyl-[acyl-carrier-protein] reductase (NADH) (n-C6:0) (EC 2.3.1.-), encoded by WP_035351289.1 or WP_051979413.1.
- H+ + Hexanoyl-ACP (n-C6:0ACP) + Malonyl-[acyl-carrier protein] => 3-Oxooctanoyl-[acyl-carrier protein] + Acyl carrier protein + CO2 in the cytosol. 3-oxoacyl-[acyl-carrier-protein] synthase (n-C8:0) (EC 2.3.1.86), encoded by WP_035346828.1 or WP_035347839.1 or WP_035358863.1.
- 3-Oxooctanoyl-[acyl-carrier protein] + H+ + NADPH <=> (R)-3-Hydroxyoctanoyl-[acyl-carrier protein] + NADP+ in the cytosol. 3-oxoacyl-[acyl-carrier-protein] reductase (n-C8:0) (EC 2.3.1.86), encoded by WP_035348674.1 or WP_035349107.1 or WP_035354299.1 or WP_035355709.1 or WP_035358692.1.
- (R)-3-Hydroxyoctanoyl-[acyl-carrier protein] => H2O + Trans-Oct-2-enoyl-[acyl-carrier protein] in the cytosol. 3-hydroxyacyl-[acyl-carrier-protein] dehydratase (n-C8:0) (EC 4.2.1.59), encoded by WP_084080142.1.
- H+ + NADH + Trans-Oct-2-enoyl-[acyl-carrier protein] => NAD+ + Octanoyl-ACP (n-C8:0ACP) in the cytosol. Enoyl-[acyl-carrier-protein] reductase (NADH) (n-C8:0) (EC 2.3.1.-), encoded by WP_035351289.1 or WP_051979413.1.
- H+ + Malonyl-[acyl-carrier protein] + Octanoyl-ACP (n-C8:0ACP) => 3-Oxodecanoyl-[acyl-carrier protein] + Acyl carrier protein + CO2 in the cytosol. 3-oxoacyl-[acyl-carrier-protein] synthase (n-C10:0) (EC 2.3.1.86), encoded by WP_035346828.1 or WP_035347839.1 or WP_035358863.1.
- 3-Oxodecanoyl-[acyl-carrier protein] + H+ + NADPH <=> (R)-3-Hydroxydecanoyl-[acyl-carrier protein] + NADP+ in the cytosol. 3-oxoacyl-[acyl-carrier-protein] reductase (n-C10:0) (EC 2.3.1.86), encoded by WP_035348674.1 or WP_035349107.1 or WP_035354299.1 or WP_035355709.1 or WP_035358692.1.
- (R)-3-Hydroxydecanoyl-[acyl-carrier protein] => H2O + Trans-Dec-2-enoyl-[acyl-carrier protein] in the cytosol. 3-hydroxyacyl-[acyl-carrier-protein] dehydratase (n-C10:0) (EC 4.2.1.59), encoded by WP_084080142.1.
- H+ + NADH + Trans-Dec-2-enoyl-[acyl-carrier protein] => Decanoyl-ACP (n-C10:0ACP) + NAD+ in the cytosol. Enoyl-[acyl-carrier-protein] reductase (NADH) (n-C10:0) (EC 2.3.1.-), encoded by WP_035351289.1 or WP_051979413.1.
- Decanoyl-ACP (n-C10:0ACP) + H+ + Malonyl-[acyl-carrier protein] => 3-Oxododecanoyl-[acyl-carrier protein] + Acyl carrier protein + CO2 in the cytosol. 3-oxoacyl-[acyl-carrier-protein] synthase (n-C12:0) (EC 2.3.1.86), encoded by WP_035346828.1 or WP_035347839.1 or WP_035358863.1.
- 3-Oxododecanoyl-[acyl-carrier protein] + H+ + NADPH <=> (R)-3-Hydroxydodecanoyl-[acyl-carrier protein] + NADP+ in the cytosol. 3-oxoacyl-[acyl-carrier-protein] reductase (n-C12:0) (EC 2.3.1.86), encoded by WP_035348674.1 or WP_035349107.1 or WP_035354299.1 or WP_035355709.1 or WP_035358692.1.
- (R)-3-Hydroxydodecanoyl-[acyl-carrier protein] => H2O + Trans-Dodec-2-enoyl-[acyl-carrier protein] in the cytosol. 3-hydroxyacyl-[acyl-carrier-protein] dehydratase (n-C12:0) (EC 4.2.1.59), encoded by WP_084080142.1.
- H+ + NADH + Trans-Dodec-2-enoyl-[acyl-carrier protein] => Dodecanoyl-ACP (n-C12:0ACP) + NAD+ in the cytosol. Enoyl-[acyl-carrier-protein] reductase (NADH) (n-C12:0) (EC 2.3.1.-), encoded by WP_035351289.1 or WP_051979413.1.
- Dodecanoyl-ACP (n-C12:0ACP) + H+ + Malonyl-[acyl-carrier protein] => 3-Oxotetradecanoyl-[acyl-carrier protein] + Acyl carrier protein + CO2 in the cytosol. 3-oxoacyl-[acyl-carrier-protein] synthase (n-C14:0) (EC 2.3.1.86), encoded by WP_035346828.1 or WP_035347839.1 or WP_035358863.1.
- 3-Oxotetradecanoyl-[acyl-carrier protein] + H+ + NADPH <=> (R)-3-Hydroxytetradecanoyl-[acyl-carrier protein] + NADP+ in the cytosol. 3-oxoacyl-[acyl-carrier-protein] reductase (n-C14:0) (EC 2.3.1.86), encoded by WP_035348674.1 or WP_035349107.1 or WP_035354299.1 or WP_035355709.1 or WP_035358692.1.
- (R)-3-Hydroxytetradecanoyl-[acyl-carrier protein] => H2O + Trans-Tetradec-2-enoyl-[acyl-carrier protein] in the cytosol. 3-hydroxyacyl-[acyl-carrier-protein] dehydratase (n-C14:0) (EC 4.2.1.59), encoded by WP_084080142.1.
- H+ + NADH + Trans-Tetradec-2-enoyl-[acyl-carrier protein] => Myristoyl-ACP (n-C14:0ACP) + NAD+ in the cytosol. Enoyl-[acyl-carrier-protein] reductase (NADH) (n-C14:0) (EC 2.3.1.-), encoded by WP_035351289.1 or WP_051979413.1.
- H+ + Malonyl-[acyl-carrier protein] + Myristoyl-ACP (n-C14:0ACP) => 3-Oxohexadecanoyl-[acyl-carrier protein] + Acyl carrier protein + CO2 in the cytosol. 3-oxoacyl-[acyl-carrier-protein] synthase (n-C16:0) (EC 2.3.1.86), encoded by WP_035346828.1 or WP_035347839.1 or WP_035358863.1.
- 3-Oxohexadecanoyl-[acyl-carrier protein] + H+ + NADPH <=> R-3-hydroxypalmitoyl-[acyl-carrier protein] + NADP+ in the cytosol. 3-oxoacyl-[acyl-carrier-protein] reductase (n-C16:0) (EC 2.3.1.86), encoded by WP_035348674.1 or WP_035349107.1 or WP_035354299.1 or WP_035355709.1 or WP_035358692.1.
- R-3-hydroxypalmitoyl-[acyl-carrier protein] => H2O + Trans-Hexadec-2-enoyl-[acyl-carrier protein] in the cytosol. 3-hydroxyacyl-[acyl-carrier-protein] dehydratase (n-C16:0) (EC 4.2.1.59), encoded by WP_084080142.1.
- H+ + NADH + Trans-Hexadec-2-enoyl-[acyl-carrier protein] => NAD+ + Palmitoyl-ACP (n-C16:0ACP) in the cytosol. Enoyl-[acyl-carrier-protein] reductase (NADH) (n-C16:0) (EC 1.3.1.9), encoded by WP_035351289.1 or WP_051979413.1.
- H+ + Malonyl-[acyl-carrier protein] + Palmitoyl-ACP (n-C16:0ACP) => 3-Oxooctadecanoyl-[acyl-carrier protein] + Acyl carrier protein + CO2 in the cytosol. 3-oxoacyl-[acyl-carrier-protein] synthase (n-C18:0) (EC 2.3.1.41), encoded by WP_035346828.1 or WP_035347839.1 or WP_035358863.1.
- 3-Oxooctadecanoyl-[acyl-carrier protein] + H+ + NADPH <=> (R)-3-Hydroxyoctadecanoyl-[acyl-carrier protein] + NADP+ in the cytosol. 3-oxoacyl-[acyl-carrier-protein] reductase (n-C18:0) (EC 1.1.1.100), encoded by WP_035348674.1 or WP_035349107.1 or WP_035354299.1 or WP_035355709.1 or WP_035358692.1.
- (R)-3-Hydroxyoctadecanoyl-[acyl-carrier protein] => H2O + Trans-octadec-2-enoyl-[acyl-carrier protein] in the cytosol. 3-hydroxyacyl-[acyl-carrier-protein] dehydratase (n-C18:0) (EC 4.2.1.61), encoded by WP_084080142.1.
- H+ + NADH + Trans-octadec-2-enoyl-[acyl-carrier protein] => NAD+ + Octadecanoyl-ACP (n-C18:0ACP) in the cytosol. Enoyl-[acyl-carrier-protein] reductase (NADH) (n-C18:0) (EC 1.3.1.9), encoded by WP_035351289.1 or WP_051979413.1.
- H+ + NADPH + Trans-octadec-2-enoyl-[acyl-carrier protein] => NADP+ + Octadecanoyl-ACP (n-C18:0ACP) in the cytosol. Enoyl-[acyl-carrier-protein] reductase (NADPH) (n-C18:0) (EC 1.3.1.10), encoded by WP_035351289.1.
- Acyl carrier protein + ATP + Tetradecanoate (n-C14:0) => AMP + Myristoyl-ACP (n-C14:0ACP) + Diphosphate in the cytosol. Acyl-[acyl-carrier-protein] synthetase (n-C14:0) (EC 6.2.1.20), encoded by WP_035347917.1 or WP_035352901.1.
- Acyl carrier protein + ATP + Tetradecenoate (n-C14:1) => AMP + Diphosphate + Cis-tetradec-7-enoyl-[acyl-carrier protein] (n-C14:1) in the cytosol. Acyl-[acyl-carrier-protein] synthetase  (n-C14:1) (EC 6.2.1.20), encoded by WP_035347917.1 or WP_035352901.1.
- H+ + Malonyl-[acyl-carrier protein] + Cis-tetradec-7-enoyl-[acyl-carrier protein] (n-C14:1) => 3-oxo-cis-palm-9-eoyl-[acyl-carrier protein] + Acyl carrier protein + CO2 in the cytosol. 3-oxoacyl-[acyl-carrier-protein] synthase (n-C16:1) (EC 2.3.1.41), encoded by WP_035346828.1 or WP_035347839.1 or WP_035358863.1.
- 3-oxo-cis-palm-9-eoyl-[acyl-carrier protein] + H+ + NADPH => (R)-3-hydroxy-cis-palm-9-eoyl-[acyl-carrier protein] + NADP+ in the cytosol. 3-oxoacyl-[acyl-carrier-protein] reductase (n-C16:1) (EC 1.1.1.100), encoded by WP_035348674.1 or WP_035349107.1 or WP_035354299.1 or WP_035355709.1 or WP_035358692.1.
- (R)-3-hydroxy-cis-palm-9-eoyl-[acyl-carrier protein] => H2O + Trans-3-cis-9-palmitoleoyl-[acyl-carrier protein] in the cytosol. 3-hydroxyacyl-[acyl-carrier-protein] dehydratase (n-C16:1) (EC 4.2.1.61), encoded by WP_084080142.1.
- H+ + NADH + Trans-3-cis-9-palmitoleoyl-[acyl-carrier protein] => Cis-hexadec-9-enoyl-[acyl-carrier protein] (n-C16:1) + NAD+ in the cytosol. Enoyl-[acyl-carrier-protein] reductase (NADH) (n-C16:1) (EC 1.3.1.9), encoded by WP_035351289.1 or WP_051979413.1.
- H+ + Cis-hexadec-9-enoyl-[acyl-carrier protein] (n-C16:1) + Malonyl-[acyl-carrier protein] => 3-oxo-cis-vacc-11-enoyl-[acyl-carrier protein] + Acyl carrier protein + CO2 in the cytosol. 3-oxoacyl-[acyl-carrier-protein] synthase (n-C18:1) (EC 2.3.1.179), encoded by WP_035346828.1 or WP_035347839.1 or WP_035358863.1.
- 3-oxo-cis-vacc-11-enoyl-[acyl-carrier protein] + H+ + NADPH => (R)-3-hydroxy-cis-vacc-11-enoyl-[acyl-carrier protein] + NADP+ in the cytosol. 3-oxoacyl-[acyl-carrier-protein] reductase (n-C18:1) (EC 1.1.1.100), encoded by WP_035348674.1 or WP_035349107.1 or WP_035354299.1 or WP_035355709.1 or WP_035358692.1.
- (R)-3-hydroxy-cis-vacc-11-enoyl-[acyl-carrier protein] => H2O + Trans-3-cis-11-vacceoyl-[acyl-carrier protein] in the cytosol. 3-hydroxyacyl-[acyl-carrier-protein] dehydratase (n-C18:1) (EC 4.2.1.61), encoded by WP_084080142.1.
- H+ + NADH + Trans-3-cis-11-vacceoyl-[acyl-carrier protein] => NAD+ + Cis-octadec-11-enoyl-[acyl-carrier protein] (n-C18:1) in the cytosol. Enoyl-[acyl-carrier-protein] reductase (NADH) (n-C18:1) (EC 1.3.1.9), encoded by WP_035351289.1 or WP_051979413.1.
- H+ + NADPH + Trans-3-cis-11-vacceoyl-[acyl-carrier protein] => NADP+ + Cis-octadec-11-enoyl-[acyl-carrier protein] (n-C18:1) in the cytosol. Enoyl-[acyl-carrier-protein] reductase (NADPH) (n-C18:1) (EC 1.3.1.10), encoded by WP_035351289.1.
- Acyl carrier protein + ATP + Hexadecanoate (n-C16:0) => AMP + Palmitoyl-ACP (n-C16:0ACP) + Diphosphate in the cytosol. Acyl-[acyl-carrier-protein] synthetase  (n-C16:0) (EC 6.2.1.20), encoded by WP_035347917.1 or WP_035352901.1.
- Acyl carrier protein + ATP + Hexadecenoate (n-C16:1) => AMP + Cis-hexadec-9-enoyl-[acyl-carrier protein] (n-C16:1) + Diphosphate in the cytosol. Acyl-[acyl-carrier-protein] synthetase  (n-C16:1), encoded by WP_035347917.1 or WP_035352901.1.
- Acyl carrier protein + ATP + Octadecenoate (n-C18:1) => AMP + Cis-octadec-11-enoyl-[acyl-carrier protein] (n-C18:1) + Diphosphate in the cytosol. Acyl-[acyl-carrier-protein] synthetase  (n-C18:1), encoded by WP_035347917.1 or WP_035352901.1.
- Acyl carrier protein + ATP + Octadecanoate (n-C18:0) => AMP + Octadecanoyl-ACP (n-C18:0ACP) + Diphosphate in the cytosol. Acyl-[acyl-carrier-protein] synthetase  (n-C18:0) (EC 6.2.1.20), encoded by WP_035347917.1 or WP_035352901.1.
- Acyl carrier protein + ATP + Dodecanoate (n-C12:0) => AMP + Dodecanoyl-ACP (n-C12:0ACP) + Diphosphate in the cytosol. Acyl-[acyl-carrier-protein] synthetase  (n-C12:0) (EC 6.2.1.), encoded by WP_035347917.1 or WP_035352901.1.
- Acyl carrier protein + ATP + Decanoate (n-C10:0) => AMP + Decanoyl-ACP (n-C10:0ACP) + Diphosphate in the cytosol. Acyl-[acyl-carrier-protein] synthetase  (n-C10:0) (EC 6.2.1.20), encoded by WP_035347917.1 or WP_035352901.1.
- Acyl carrier protein + ATP + Octanoate (n-C8:0) => AMP + Octanoyl-ACP (n-C8:0ACP) + Diphosphate in the cytosol. Acyl-[acyl-carrier-protein] synthetase  (n-C8:0) (EC 6.2.1.), encoded by WP_035347917.1 or WP_035352901.1.
- H+ + NADPH + Trans-3-cis-9-palmitoleoyl-[acyl-carrier protein] => Cis-hexadec-9-enoyl-[acyl-carrier protein] (n-C16:1) + NADP+ in the cytosol. Enoyl-[acyl-carrier-protein] reductase (NADPH) (n-C16:1) (EC 1.3.1.10), encoded by WP_035351289.1.
- H+ + NADPH + Trans-Hexadec-2-enoyl-[acyl-carrier protein] => NADP+ + Palmitoyl-ACP (n-C16:0ACP) in the cytosol. Enoyl-[acyl-carrier-protein] reductase (NADPH) (n-C16:0) (EC 1.3.1.10), encoded by WP_035351289.1.
- H+ + NADPH + Trans-Tetradec-2-enoyl-[acyl-carrier protein] => Myristoyl-ACP (n-C14:0ACP) + NADP+ in the cytosol. Enoyl-[acyl-carrier-protein] reductase (NADPH) (n-C14:0) (EC 2.3.1.86), encoded by WP_035351289.1.
- H+ + NADPH + Trans-Dodec-2-enoyl-[acyl-carrier protein] => Dodecanoyl-ACP (n-C12:0ACP) + NADP+ in the cytosol. Enoyl-[acyl-carrier-protein] reductase (NADPH) (n-C12:0) (EC 2.3.1.86), encoded by WP_035351289.1.
- H+ + NADPH + Trans-Dec-2-enoyl-[acyl-carrier protein] => Decanoyl-ACP (n-C10:0ACP) + NADP+ in the cytosol. Enoyl-[acyl-carrier-protein] reductase (NADPH) (n-C10:0) (EC 2.3.1.86), encoded by WP_035351289.1.
- Trans-Dec-2-enoyl-[acyl-carrier protein] <=> Cis-dec-3-enoyl-[acyl-carrier protein] (n-C10:1) in the cytosol. Trans-2-decenoyl-ACP isomerase, encoded by WP_084080142.1.
- Cis-dec-3-enoyl-[acyl-carrier protein] (n-C10:1) + H+ + Malonyl-[acyl-carrier protein] => 3-oxo-cis-dodec-5-enoyl-[acyl-carrier protein] + Acyl carrier protein + CO2 in the cytosol. 3-oxoacyl-[acyl-carrier-protein] synthase (n-C12:1) (EC 2.3.1.41), encoded by WP_035346828.1 or WP_035347839.1 or WP_035358863.1.
- 3-oxo-cis-dodec-5-enoyl-[acyl-carrier protein] + H+ + NADPH => (R)-3-hydroxy-cis-dodec-5-enoyl-[acyl-carrier protein] + NADP+ in the cytosol. 3-oxoacyl-[acyl-carrier-protein] reductase (n-C12:1) (EC 1.1.1.100), encoded by WP_035348674.1 or WP_035349107.1 or WP_035354299.1 or WP_035355709.1 or WP_035358692.1.
- (R)-3-hydroxy-cis-dodec-5-enoyl-[acyl-carrier protein] => H2O + Trans-3-cis-5-dodecenoyl-[acyl-carrier protein] in the cytosol. 3-hydroxyacyl-[acyl-carrier-protein] dehydratase (n-C12:1) (EC 4.2.1.61), encoded by WP_084080142.1.
- H+ + NADH + Trans-3-cis-5-dodecenoyl-[acyl-carrier protein] => Cis-dodec-5-enoyl-[acyl-carrier protein] (n-C12:1) + NAD+ in the cytosol. Enoyl-[acyl-carrier-protein] reductase (NADH) (n-C12:1) (EC 1.3.1.9), encoded by WP_035351289.1 or WP_051979413.1.
- Cis-dodec-5-enoyl-[acyl-carrier protein] (n-C12:1) + H+ + Malonyl-[acyl-carrier protein] => 3-oxo-cis-myristol-7-eoyl-[acyl-carrier protein] + Acyl carrier protein + CO2 in the cytosol. 3-oxoacyl-[acyl-carrier-protein] synthase (n-C14:1) (EC 2.3.1.41), encoded by WP_035346828.1 or WP_035347839.1 or WP_035358863.1.
- 3-oxo-cis-myristol-7-eoyl-[acyl-carrier protein] + H+ + NADPH => (R)-3-hydroxy-cis-myristol-7-eoyl-[acyl-carrier protein] + NADP+ in the cytosol. 3-oxoacyl-[acyl-carrier-protein] reductase (n-C14:1) (EC 1.1.1.100), encoded by WP_035348674.1 or WP_035349107.1 or WP_035354299.1 or WP_035355709.1 or WP_035358692.1.
- (R)-3-hydroxy-cis-myristol-7-eoyl-[acyl-carrier protein] => H2O + Trans-3-cis-7-myristoleoyl-[acyl-carrier protein] in the cytosol. 3-hydroxyacyl-[acyl-carrier-protein] dehydratase (n-C14:1) (EC 4.2.1.61), encoded by WP_084080142.1.
- H+ + NADH + Trans-3-cis-7-myristoleoyl-[acyl-carrier protein] => NAD+ + Cis-tetradec-7-enoyl-[acyl-carrier protein] (n-C14:1) in the cytosol. Enoyl-[acyl-carrier-protein] reductase (NADH) (n-C14:1) (EC 1.3.1.9), encoded by WP_035351289.1 or WP_051979413.1.
- H+ + NADPH + Trans-3-cis-7-myristoleoyl-[acyl-carrier protein] => NADP+ + Cis-tetradec-7-enoyl-[acyl-carrier protein] (n-C14:1) in the cytosol. Enoyl-[acyl-carrier-protein] reductase (NADPH) (n-C14:1) (EC 1.3.1.10), encoded by WP_035351289.1.
- H+ + NADPH + Trans-3-cis-5-dodecenoyl-[acyl-carrier protein] => Cis-dodec-5-enoyl-[acyl-carrier protein] (n-C12:1) + NADP+ in the cytosol. Enoyl-[acyl-carrier-protein] reductase (NADPH) (n-C12:1) (EC 1.3.1.10), encoded by WP_035351289.1.
- H+ + NADPH + Trans-Oct-2-enoyl-[acyl-carrier protein] => NADP+ + Octanoyl-ACP (n-C8:0ACP) in the cytosol. Enoyl-[acyl-carrier-protein] reductase (NADPH) (n-C8:0) (EC 2.3.1.86), encoded by WP_035351289.1.
- H+ + NADPH + Trans-Hex-2-enoyl-[acyl-carrier protein] => Hexanoyl-ACP (n-C6:0ACP) + NADP+ in the cytosol. Enoyl-[acyl-carrier-protein] reductase (NADPH) (n-C6:0) (EC 2.3.1.86), encoded by WP_035351289.1.
- But-2-enoyl-[acyl-carrier protein] + H+ + NADPH => Butyryl-ACP (n-C4:0ACP) + NADP+ in the cytosol. Enoyl-[acyl-carrier-protein] reductase (NADPH) (n-C4:0) (EC 2.3.1.86), encoded by WP_035351289.1.
- 2 D-Alanine + ATP <=> ADP + D-Alanyl-D-alanine + H+ + Phosphate in the cytosol. D-alanine-D-alanine ligase (reversible) (EC 6.3.2.4), encoded by WP_035348226.1 or WP_064742596.1.
- D-Alanyl-D-alanine + ATP + UDP-N-acetylmuramoyl-L-alanyl-D-gamma-glutamyl-meso-2,6-diaminopimelate => ADP + H+ + Phosphate + UDP-N-acetylmuramoyl-L-alanyl-D-glutamyl-meso-2,6-diaminopimeloyl-D-alanyl-D-alanine in the cytosol. UDP-N-acetylmuramoyl-L-alanyl-D-glutamyl-meso-2,6-diaminopimeloyl-D-alanyl-D-alanine synthetase (EC 6.3.2.10), encoded by WP_035347878.1.
- Undecaprenyl phosphate + UDP-N-acetylmuramoyl-L-alanyl-D-glutamyl-meso-2,6-diaminopimeloyl-D-alanyl-D-alanine => Undecaprenyl-diphospho-N-acetylmuramoyl-L-alanyl-D-glutamyl-meso-2,6-diaminopimeloyl-D-alanyl-D-alanine + UMP in the cytosol. Phospho-N-acetylmuramoyl-pentapeptide-transferase (meso-2,6-diaminopimelate) (EC 2.7.8.13), encoded by WP_035347879.1.
- UDP-N-acetyl-D-glucosamine + Undecaprenyl-diphospho-N-acetylmuramoyl-L-alanyl-D-glutamyl-meso-2,6-diaminopimeloyl-D-alanyl-D-alanine => H+ + Undecaprenyl-diphospho-N-acetylmuramoyl-(N-acetylglucosamine)-L-ala-D-glu-meso-2,6-diaminopimeloyl-D-ala-D-ala + UDP in the cytosol. UDP-N-acetylglucosamine-N-acetylmuramyl-(pentapeptide)pyrophosphoryl-undecaprenol N-acetylglucosamine transferase (EC 2.4.1.227), encoded by WP_051978295.1.
- Ethanolamine => Acetaldehyde + Ammonium in the cytosol. Ethanolamine ammonia-lyase (EC 4.3.1.7), encoded by WP_035351279.1 and WP_035351282.1.
- Decanoyl-CoA (n-C10:0CoA) + H2O => CoA + Decanoate (n-C10:0) + H+ in the cytosol. Fatty-acid-CoA thioesterase (decanoate) (EC 3.1.2.2), no gene assigned.
- H2O + Octanoyl-CoA (n-C8:0CoA) => CoA + H+ + Octanoate (n-C8:0) in the cytosol. Fatty-acid-CoA thioesterase (octanoate), no gene assigned.
- ATP [cytosol] + CoA [cytosol] + Dodecanoate (n-C12:0) [periplasm] + H+ [periplasm] => AMP [cytosol] + Dodecanoyl-CoA (n-C12:0CoA) [cytosol] + H+ [cytosol] + Diphosphate [cytosol]. Fatty-acid-CoA ligase (dodecanoate transport via vectoral Co-A coupling), encoded by WP_035356913.1 or WP_051979045.1.
- ATP [cytosol] + CoA [cytosol] + H+ [periplasm] + Tetradecanoate (n-C14:0) [periplasm] => AMP [cytosol] + H+ [cytosol] + Diphosphate [cytosol] + Tetradecanoyl-CoA (n-C14:0CoA) [cytosol]. Fatty-acid-CoA ligase (tetradecanoate transport via vectoral Co-A coupling), encoded by WP_035356913.1 or WP_051979045.1.
- H2O + Tetradecanoyl-CoA (n-C14:0CoA) => CoA + H+ + Tetradecanoate (n-C14:0) in the cytosol. Fatty-acid-CoA thioesterase (tetradecanoate) (EC 3.1.2.2), encoded by WP_035351060.1.
- ATP [cytosol] + CoA [cytosol] + H+ [periplasm] + Tetradecenoate (n-C14:1) [periplasm] => AMP [cytosol] + H+ [cytosol] + Diphosphate [cytosol] + Tetradecenoyl-CoA (n-C14:1CoA) [cytosol]. Fatty-acid-CoA ligase (tetradecenoate transport via vectoral Co-A coupling), encoded by WP_035356913.1 or WP_051979045.1.
- ATP [cytosol] + CoA [cytosol] + H+ [periplasm] + Hexadecanoate (n-C16:0) [periplasm] => AMP [cytosol] + H+ [cytosol] + Palmitoyl-CoA (n-C16:0CoA) [cytosol] + Diphosphate [cytosol]. Fatty-acid-CoA ligase (hexadecanoate transport via vectoral Co-A coupling), encoded by WP_035356913.1 or WP_051979045.1.
- H2O + Palmitoyl-CoA (n-C16:0CoA) => CoA + H+ + Hexadecanoate (n-C16:0) in the cytosol. Fatty-acid-CoA thioesterase (hexadecanoate) (EC 3.1.2.22), encoded by WP_035351060.1.
- ATP [cytosol] + CoA [cytosol] + H+ [periplasm] + Hexadecenoate (n-C16:1) [periplasm] => AMP [cytosol] + H+ [cytosol] + Hexadecenoyl-CoA (n-C16:1CoA) [cytosol] + Diphosphate [cytosol]. Fatty-acid-CoA ligase (hexadecenoate transport via vectoral Co-A coupling), encoded by WP_035356913.1 or WP_051979045.1.
- H2O + Hexadecenoyl-CoA (n-C16:1CoA) => CoA + H+ + Hexadecenoate (n-C16:1) in the cytosol. Fatty-acid-CoA thioesterase (hexadecenoate), encoded by WP_035351060.1.
- ATP [cytosol] + CoA [cytosol] + H+ [periplasm] + Octadecanoate (n-C18:0) [periplasm] => AMP [cytosol] + H+ [cytosol] + Diphosphate [cytosol] + Stearoyl-CoA (n-C18:0CoA) [cytosol]. Fatty-acid-CoA ligase (octadecanoate transport via vectoral Co-A coupling), encoded by WP_035356913.1 or WP_051979045.1.
- ATP [cytosol] + CoA [cytosol] + H+ [periplasm] + Octadecenoate (n-C18:1) [periplasm] => AMP [cytosol] + H+ [cytosol] + Octadecenoyl-CoA (n-C18:1CoA) [cytosol] + Diphosphate [cytosol]. Fatty-acid-CoA ligase (octadecenoate transport via vectoral Co-A coupling), encoded by WP_035356913.1 or WP_051979045.1.
- ATP [cytosol] + CoA [cytosol] + H+ [periplasm] + Hexanoate (n-C6:0) [periplasm] => AMP [cytosol] + H+ [cytosol] + Hexanoyl-CoA (n-C6:0CoA) [cytosol] + Diphosphate [cytosol]. Fatty-acid-CoA ligase (hexanoate transport via vectoral Co-A coupling), encoded by WP_035356913.1 or WP_051979045.1.
- Acetyl-CoA + D-Glucosamine 1-phosphate => N-Acetyl-D-glucosamine 1-phosphate + CoA + H+ in the cytosol. Glucosamine-1-phosphate N-acetyltransferase (EC 2.3.1.157), encoded by WP_035348514.1 or WP_035356894.1 or WP_084080495.1.
- N-Acetyl-D-glucosamine 1-phosphate + H+ + UTP => Diphosphate + UDP-N-acetyl-D-glucosamine in the cytosol. UDP-N-acetylglucosamine diphosphorylase (EC 2.7.7.23), encoded by WP_035348514.1 or WP_035356894.1 or WP_084080495.1.
- Phosphoenolpyruvate + UDP-N-acetyl-D-glucosamine => Phosphate + UDP-N-acetyl-3-O-(1-carboxyvinyl)-D-glucosamine in the cytosol. UDP-N-acetylglucosamine 1-carboxyvinyltransferase (EC 2.5.1.7), encoded by WP_035351035.1.
- H+ + NADPH + UDP-N-acetyl-3-O-(1-carboxyvinyl)-D-glucosamine => NADP+ + UDP-N-acetylmuramate in the cytosol. UDP-N-acetylenolpyruvoylglucosamine reductase (EC 1.3.1.98), encoded by WP_084080031.1.
- L-Alanine + ATP + UDP-N-acetylmuramate => ADP + H+ + Phosphate + UDP-N-acetylmuramoyl-L-alanine in the cytosol. UDP-N-acetylmuramoyl-L-alanine synthetase (EC 6.3.2.8), encoded by WP_051978296.1.
- ATP + D-Glutamate + UDP-N-acetylmuramoyl-L-alanine => ADP + H+ + Phosphate + UDP-N-acetylmuramoyl-L-alanyl-D-glutamate in the cytosol. UDP-N-acetylmuramoyl-L-alanyl-D-glutamate synthetase (EC 6.3.2.9), encoded by WP_035347880.1.
- Meso-2,6-Diaminoheptanedioate + ATP + UDP-N-acetylmuramoyl-L-alanyl-D-glutamate => ADP + H+ + Phosphate + UDP-N-acetylmuramoyl-L-alanyl-D-gamma-glutamyl-meso-2,6-diaminopimelate in the cytosol. UDP-N-acetylmuramoyl-L-alanyl-D-glutamyl-meso-2,6-diaminopimelate synthetase (EC 6.3.2.13), encoded by WP_035347877.1.
- CTP + D-Glucose 1-phosphate + H+ <=> Diphosphate + CDP-glucose in the cytosol. Alpha-D-glucose cytidylyltransferase (EC 2.7.7.33), no gene assigned.
- CDP-glucose => H2O + CDP-4-dehydro-6-deoxy-D-glucose in the cytosol. CDP glucose 4 6 dehydratase (EC 4.2.1.45), no gene assigned.
- H+ + NADH + CDP-4-dehydro-6-deoxy-D-glucose => H2O + NAD+ + CDP-4-dehydro-3-6-dideoxy-D-glucose in the cytosol. CDP 4 dehydro 6 deoxyglucose reductase, no gene assigned.
- H+ + NADH + CDP-4-dehydro-3-6-dideoxy-D-glucose => NAD+ + CDP-abequose in the cytosol. CDP abequose synthase, no gene assigned.
- CDP-abequose + Undecaprenyl diphosphate galactose-rhamnose-mannose => CDP + H+ + Undecaprenyl diphosphate galactose-rhamnose-mannose-abequose in the cytosol. Abequosyl transferase, no gene assigned.
- Acetyl-CoA + Undecaprenyl diphosphate galactose-rhamnose-mannose-abequose => CoA + Undecaprenyl diphosphate galactose-rhamnose-mannose-abequose-acetyl in the cytosol. O-antigen Acetyl-Transferase, no gene assigned.
- DTTP + D-Glucose 1-phosphate + H+ => DTDPglucose + Diphosphate in the cytosol. Glucose-1-phosphate thymidylyltransferase (EC 2.7.7.24), encoded by WP_035349674.1.
- DTDPglucose => DTDP-4-dehydro-6-deoxy-D-glucose + H2O in the cytosol. DTDPglucose 4,6-dehydratase (EC 4.2.1.46), encoded by WP_035349553.1 or WP_051978620.1.
- DTDP-4-dehydro-6-deoxy-D-glucose => DTDP-4-dehydro-6-deoxy-L-mannose in the cytosol. DTDP-4-dehydrorhamnose 3,5-epimerase (EC 5.1.3.13), encoded by WP_035349676.1.
- DTDP-4-dehydro-6-deoxy-L-mannose + H+ + NADPH => DTDP-L-rhamnose + NADP+ in the cytosol. DTDP-4-dehydrorhamnose reductase (EC 1.1.1.133), encoded by WP_035349675.1.
- DTDP-L-rhamnose + Undecaprenyl diphosphate galactose => DTDP + H+ + Undecaprenyl diphosphate galactose-rhamnose in the cytosol. Rhamnosyl transferase, no gene assigned.
- GDP-D-mannose + Undecaprenyl diphosphate galactose-rhamnose => GDP + H+ + Undecaprenyl diphosphate galactose-rhamnose-mannose in the cytosol. Mannosyl transferase, no gene assigned.
- D-Glucose 1-phosphate + H+ + UTP => Diphosphate + UDPglucose in the cytosol. UTP-glucose-1-phosphate uridylyltransferase (irreversible) (EC 2.7.7.9), encoded by WP_035346954.1.
- H2O + 2 NAD+ + UDPglucose => 3 H+ + 2 NADH + UDP-D-glucuronate in the cytosol. UDPglucose 6-dehydrogenase (EC 1.1.1.22), encoded by WP_035354345.1 or WP_035359396.1.
- D-Fructose 6-phosphate + L-Glutamine => D-Glucosamine 6-phosphate + L-Glutamate in the cytosol. Glutamine-fructose-6-phosphate transaminase (EC 2.6.1.16), encoded by WP_035350902.1 or WP_035356539.1 or WP_035358901.1.
- D-Glucosamine 1-phosphate <=> D-Glucosamine 6-phosphate in the cytosol. Phosphoglucosamine mutase (EC 5.4.2.10), encoded by WP_035354222.1 or WP_084080822.1.
- D-Glutamate <=> L-Glutamate in the cytosol. Glutamate racemase (EC 5.1.1.3), encoded by WP_035350610.1.
- GDP + H+ + D-Mannose 1-phosphate => GDP-D-mannose + Phosphate in the cytosol. Mannose-1-phosphate guanylyltransferase (GDP) (EC 2.7.7.22), encoded by WP_035348652.1 or WP_035357335.1.
- H2O + 1D-myo-Inositol 1-phosphate => Myo-Inositol + Phosphate in the cytosol. Myo-inositol 1-phosphatase (EC 3.1.3.25), no gene assigned.
- H2O + Undecaprenyl diphosphate => H+ + Phosphate + Undecaprenyl phosphate in the cytosol. Undecaprenyl-diphosphatase, encoded by WP_035348756.1.
- 2 H+ + Undecaprenyl phosphate + UDPgalactose => UMP + Undecaprenyl diphosphate galactose in the cytosol. Undecaprenol-phosphate galactosephosphotransferase, no gene assigned.
- Undecaprenyl phosphate + Uridine 5''-diphospho-{beta}-4-deoxy-4-amino-L-arabinose => Undecaprenyl phosphate-4-amino-4-deoxy-L-arabinose + UDP in the cytosol. Undecaprenyl phosphate 4-amino-4-deoxy L-arabinose synthase, encoded by WP_035348980.1.
- H2O + Undecaprenyl diphosphate => H+ + Phosphate + Undecaprenyl phosphate in the extracellular space. Undecaprenyl-diphosphatase (periplasm), encoded by WP_035348756.1.

Genes: WP_084080142.1, WP_035348674.1, WP_035349107.1, WP_035354299.1, WP_035355709.1, WP_035358692.1, WP_035346828.1, WP_035347839.1, WP_035358863.1, WP_035347917.1, WP_035352901.1, WP_035348226.1, WP_064742596.1, WP_035351289.1, WP_051979413.1, WP_035351279.1, WP_035351282.1, WP_035351060.1, WP_035356913.1, WP_051979045.1, WP_035348514.1, WP_035356894.1, WP_084080495.1, WP_035349674.1, WP_035346954.1, WP_035350902.1, WP_035356539.1, WP_035358901.1, WP_035350610.1, WP_035348652.1, WP_035357335.1, WP_035347879.1, WP_035354222.1, WP_084080822.1, WP_035349676.1, WP_035349675.1, WP_035349553.1, WP_051978620.1, WP_035347877.1, WP_035351035.1, WP_051978295.1, WP_035347880.1, WP_051978296.1, WP_084080031.1, WP_035348756.1, WP_035354345.1, WP_035359396.1, WP_035347878.1, WP_035348980.1